Organism: Marchantia polymorpha
Source: MapMan bin assignment (MapMan store resource 538)

Genes assigned to this bin (1):
- mapoly0036s0119

MapMan bin: Coenzyme metabolism > iron-sulfur cluster assembly machinery > cytosolic CIA system > transfer phase > assembly factor (MMS19)
Identifier: 7.11.3.2.3
Parent bin: Coenzyme metabolism > iron-sulfur cluster assembly machinery > cytosolic CIA system > transfer phase
